Lelliottia_amnigena_S30_bc30_testmultiplegenomes (TheMEMOLab/SalmonMicrobialGenomeAtlas_SMGA): Fructose and mannose metabolism
Organism: Lelliottia amnigena
13 reactions and 12 genes.
The model file names no subsystems; reactions are grouped by the subsystem or pathway that their identifiers have in BiGG, VMH, KEGG or MetaCyc, so a group may be only a fragment of its pathway.

1. D mannose 6 phosphate 1 6 phosphomutase (R_rxn01329), EC 5.4.2.8
   D-Mannose 6-phosphate <-> D-Mannose 1-phosphate  (cytosol)
   Genes: Lelliottia_amnigena_S30_bc30__testmultiplegenomes.RAST.CDS.3815

2. GDP mannose mannophosphohydrolase (R_rxn00639), EC 3.6.1.-, 3.6.1.21
   H2O + GDP-D-mannose <-> 2 H+ + GMP + D-Mannose 1-phosphate  (cytosol)
   Genes: Lelliottia_amnigena_S30_bc30__testmultiplegenomes.RAST.CDS.3500

3. GDP D mannose 1 phosphate guanylyltransferase (R_rxn00640), EC 2.7.7.22
   GDP + D-Mannose 1-phosphate -> Phosphate + GDP-D-mannose  (cytosol)
   Genes: Lelliottia_amnigena_S30_bc30__testmultiplegenomes.RAST.CDS.3814

4. GDP mannose 4 6 hydro lyase GDP 4 dehydro 6 deoxy D mannose forming (R_rxn00642), EC 4.2.1.47
   GDP-D-mannose -> H2O + GDP-4-dehydro-6-deoxy-D-mannose  (cytosol)
   Genes: Lelliottia_amnigena_S30_bc30__testmultiplegenomes.RAST.CDS.3809

5. GDP L fucose NADP plus 4 oxidoreductase 3 5 epimerizing (R_rxn03962), EC 1.1.1.271
   NADP+ + GDP-L-fucose <-> H+ + NADPH + GDP-4-dehydro-6-deoxy-D-mannose  (cytosol)
   Genes: Lelliottia_amnigena_S30_bc30__testmultiplegenomes.RAST.CDS.3810 or Lelliottia_amnigena_S30_bc30__testmultiplegenomes.RAST.CDS.3811

6. ATP D fructose 1 phosphate 6 phosphotransferase (R_rxn01492), EC 2.7.1.56
   ATP + D-Fructose 1-phosphate -> H+ + ADP + D-Fructose 1,6-bisphosphate  (cytosol)
   Genes: Lelliottia_amnigena_S30_bc30__testmultiplegenomes.RAST.CDS.3689

7. L Rhamnose ketol isomerase (R_rxn01761), EC 5.3.1.14
   L-Rhamnose <-> L-Rhamnulose  (cytosol)
   Genes: Lelliottia_amnigena_S30_bc30__testmultiplegenomes.RAST.CDS.2231

8. ATP L rhamnulose 1 phosphotransferase (R_rxn02161), EC 2.7.1.5
   ATP + L-Rhamnulose -> H+ + ADP + L-Rhamnulose 1-phosphate  (cytosol)
   Genes: Lelliottia_amnigena_S30_bc30__testmultiplegenomes.RAST.CDS.2232

9. L Rhamnulose 1 phosphate lactaldehyde lyase (R_rxn01621), EC 4.1.2.19
   L-Rhamnulose 1-phosphate <-> Dihydroxyacetone phosphate + L-Lactaldehyde  (cytosol)
   Genes: Lelliottia_amnigena_S30_bc30__testmultiplegenomes.RAST.CDS.2230

10. D Fructose 1 phosphate D glyceraldehyde 3 phosphate lyase (R_rxn01870), EC 4.1.2.13
   D-Fructose 1-phosphate <-> Dihydroxyacetone phosphate + D-Glyceraldehyde  (cytosol)
   Genes: Lelliottia_amnigena_S30_bc30__testmultiplegenomes.RAST.CDS.3031

11. L Rhamnose ketol isomerase (R_rxn15337), EC 5.3.1.14
   beta-L-Rhamnose <-> L-Rhamnulose  (cytosol)
   Genes: Lelliottia_amnigena_S30_bc30__testmultiplegenomes.RAST.CDS.2231

12. L Rhamnose ketol isomerase (R_rxn15338), EC 5.3.1.14
   alpha-L-Rhamnose <-> L-Rhamnulose  (cytosol)
   Genes: Lelliottia_amnigena_S30_bc30__testmultiplegenomes.RAST.CDS.2231

13. Protein Npai phosphohistidine sugar Npai phosphotransferase (R_rxn06578), EC 2.7.1.69
   L Sorbose + nprsphis <-> srbL1p + phis  (cytosol)
   Genes: Lelliottia_amnigena_S30_bc30__testmultiplegenomes.RAST.CDS.4155

Genes: Lelliottia_amnigena_S30_bc30__testmultiplegenomes.RAST.CDS.3500, Lelliottia_amnigena_S30_bc30__testmultiplegenomes.RAST.CDS.3814, Lelliottia_amnigena_S30_bc30__testmultiplegenomes.RAST.CDS.3809, Lelliottia_amnigena_S30_bc30__testmultiplegenomes.RAST.CDS.3815, Lelliottia_amnigena_S30_bc30__testmultiplegenomes.RAST.CDS.3689, Lelliottia_amnigena_S30_bc30__testmultiplegenomes.RAST.CDS.2230, Lelliottia_amnigena_S30_bc30__testmultiplegenomes.RAST.CDS.2231, Lelliottia_amnigena_S30_bc30__testmultiplegenomes.RAST.CDS.3031, Lelliottia_amnigena_S30_bc30__testmultiplegenomes.RAST.CDS.2232, Lelliottia_amnigena_S30_bc30__testmultiplegenomes.RAST.CDS.3810, Lelliottia_amnigena_S30_bc30__testmultiplegenomes.RAST.CDS.3811, Lelliottia_amnigena_S30_bc30__testmultiplegenomes.RAST.CDS.4155